Organism: Panicum virgatum
Source: SwitchgrassCyc enzyme list, placed on PMN pathways by enzyme name (computationally predicted pathway/genome database)

Steps:
1. (E)-4-coumaroyl-CoA + NADPH + H+ => dihydro-4-coumaroyl-CoA + NADP+ (EC 1.3.1.117)
   no enzyme is linked to this step in the database
2. dihydro-4-coumaroyl-CoA + 3 malonyl-CoA + 3 H+ => phloretin + 4 coenzyme A + 3 CO2 (EC 2.3.1.74)
   no enzyme is linked to this step in the database
3. UDP-α-D-glucose + phloretin => phlorizin + UDP (EC 2.4.1.357)
   enzyme: phloretin UDP-glycosyltransferase, encoded by Pavir.2KG428700, Pavir.5NG481386, Pavir.5NG450200, Pavir.5NG481800, Pavir.3NG309500, Pavir.3KG331200, Pavir.5KG498300, Pavir.5KG531114, Pavir.5KG530900, Pavir.8NG164302

Genes (10): Pavir.2KG428700, Pavir.5NG481386, Pavir.5NG450200, Pavir.5NG481800, Pavir.3NG309500, Pavir.3KG331200, Pavir.5KG498300, Pavir.5KG531114, Pavir.5KG530900, Pavir.8NG164302

Pathway name: phloridzin biosynthesis

Identifier: PWY-6515
Pathway class: Flavonoid Biosynthesis
Expected taxonomic range: Viridiplantae
Expected taxonomic range: Viridiplantae
References: PMID 20356611, 20410591

Summary (from the reference record of this pathway):
phlorizin is a phenylproponoid derivative also known as phloretin 2-beta glucoside, it is a dihydrochalcone and the structure closely resembles the precursors chalcones [PMID 20356611]. phlorizin was first discovered in 1835 as a bitter tasting compound in barks of apple trees. Its distribution in the plant kingdom seems more widely present in the Malus species. Tissue distribution of the compound differs considerably; in Malus pumila and Lithocarpus polystachyus it mainly exists in fruits, in Malus hupehensis it is found in the stem and root barks, young leaves and fruits. The root bark contained more of it than the stem bark [PMID 20410591]. In Malus domestica, 90% of the soluble phenolics in the leaves is that of the dihydrochalcone phlorizin. This compound has been used for medicinal properties for a long time, modern medicine uses it in the control of blood sugar levels, protective agent to the heart from scavenging oxygen free radicals and antioxidant injuries. Studies have also shown that phlorizin has estrogenic and antiestrogenic activities [PMID 20410591]. Dihydrochalcones are related to flavonoids but very less is known about their biosynthetic route, some enzymes have been cloned and it seems to depend on the presence of a dehydrogenase that can convert the substrate p-dihydrocoumaroyl-CoA from 4-coumaroyl-CoA. No phlorizin biosynthesis occurs in Pyrus communis which is a closely related species of apples. This is due to the absence of the enzyme capable of catalyzing the first step of the biosynthesis namely the formation of p-dihydrocoumaroyl-CoA from 4-coumaroyl-CoA.
